# Protein homeostasis > autophagy > initiation complex

Organism: Solanum lycopersicum
Source: MapMan bin assignment (PLAZA 5.0)

Protein homeostasis > autophagy > initiation complex > kinase component ATG1 (3):
LOC101247744, LOC101265495, LOC101268335

Protein homeostasis > autophagy > initiation complex > accessory component ATG13 (2):
LOC101244264, Solyc06g072980.4

Protein homeostasis > autophagy > initiation complex > multifunctional scaffold component ATG11 (1):
LOC101251393

Protein homeostasis > autophagy > initiation complex > accessory component ATG101 (2):
LOC101253244, LOC101263274

Identifier: 19.3.1
Parent bin: Protein homeostasis > autophagy
Child terms with annotated genes: Protein homeostasis > autophagy > initiation complex > kinase component ATG1 (3); Protein homeostasis > autophagy > initiation complex > accessory component ATG13 (2); Protein homeostasis > autophagy > initiation complex > multifunctional scaffold component ATG11 (1); Protein homeostasis > autophagy > initiation complex > accessory component ATG101 (2)
